Organism: Polaromonas naphthalenivorans CJ2. Proteins placed by automatic annotation (unreviewed entries).

Member: molybdopterin synthase (EC 2.8.1.12). Genes: Pnap_2226 (A1VPF6)
  2 [molybdopterin-synthase sulfur-carrier protein]-C-terminal-Gly-aminoethanethioate + cyclic pyranopterin phosphate + H2O = molybdopterin + 2 [molybdopterin-synthase sulfur-carrier protein]-C-terminal Gly-Gly + 2 H(+) [RHEA:26333]
Member: molybdopterin adenylyltransferase (EC 2.7.7.75). Genes: Pnap_1383 (A1VM19)
  molybdopterin + ATP + H(+) = adenylyl-molybdopterin + diphosphate [RHEA:31331]
Member: molybdopterin molybdotransferase (EC 2.10.1.1). Genes: Pnap_1687 (A1VMX2), Pnap_2228 (A1VPF8)
  adenylyl-molybdopterin + molybdate = Mo-molybdopterin + AMP + H(+) [RHEA:35047]
Member: GTP 3',8-cyclase (EC 4.1.99.22). Genes: moaA (Pnap_1689, A1VMX4)
  GTP + AH2 + S-adenosyl-L-methionine = (8S)-3',8-cyclo-7,8-dihydroguanosine 5'-triphosphate + 5'-deoxyadenosine + L-methionine + A + H(+) [RHEA:49576]
Member: cyclic pyranopterin monophosphate synthase (EC 4.6.1.17). Genes: moaC (Pnap_3920, A1VU88)
  (8S)-3',8-cyclo-7,8-dihydroguanosine 5'-triphosphate = cyclic pyranopterin phosphate + diphosphate [RHEA:49580]
Other members. Genes: Pnap_3941 (A1VUA9)

Pathway: molybdopterin biosynthesis (cofactor biosynthesis) in Polaromonas naphthalenivorans CJ2.
